Organism: Lotus japonicus
Source: MapMan bin assignment (MapMan store resource 543)

Genes assigned to this bin (2):
- g9jlt9
- lotjagi5g1v0122900

MapMan bin: Cellular respiration > oxidative phosphorylation > NADH dehydrogenase complex > module P (proton translocation) > component ND6/NQO10
Identifier: 2.4.1.3.7
Parent bin: Cellular respiration > oxidative phosphorylation > NADH dehydrogenase complex > module P (proton translocation)
